Urea cycle in Anoxybacteroides amylolyticum

Class: Nitrogen metabolism. Proteins placed by automatic annotation (unreviewed entries).

Sub-pathway: L-ornithine and urea from L-arginine
Step 1 of 1: arginase (EC 3.5.3.1). Genes: rocF (GFC30_3267, A0A160F7P5)
  L-arginine + H2O = urea + L-ornithine [RHEA:20569]
